A KEGG organism pathway
Organism: Lentibacillus amyloliquefaciens (Prokaryotes > Bacteria > Bacilli > Lentibacillus)
Derived from the reference map by orthology, which does not show that the pathway is active here.

## Reactions
Nitrate <=> Nitrite. Nitrite + Acceptor + H2O <=> Nitrate + Reduced acceptor (R00798, EC 1.7.99.-). Catalysed by nitrate reductase / nitrite oxidoreductase, alpha subunit: narZ (AOX59_04365); nitrate reductase / nitrite oxidoreductase, beta subunit: narH (AOX59_04360).
Nitrate => Nitrite. Nitrate + Hydroquinone <=> Nitrite + Quinone + H2O (R09497, EC 1.7.5.1). Catalysed by nitrate reductase / nitrite oxidoreductase, alpha subunit: narZ; nitrate reductase / nitrite oxidoreductase, beta subunit: narH.
Carbamoyl phosphate => Carbamate. ATP + Carbamate <=> ADP + Carbamoyl phosphate (R01395, EC 2.7.2.2). Catalysed by carbamate kinase: AOX59_07665.
Ammonia => L-Glutamine. ATP + L-Glutamate + Ammonia <=> ADP + Orthophosphate + L-Glutamine (R00253, EC 6.3.1.2). Catalysed by glutamine synthetase: AOX59_03195.
L-Glutamate <=> Ammonia. L-Glutamate + NAD+ + H2O <=> 2-Oxoglutarate + Ammonia + NADH + H+ (R00243, EC 1.4.1.2, 1.4.1.3). Catalysed by glutamate dehydrogenase: AOX59_04765; glutamate dehydrogenase (NAD(P)+): AOX59_00980.
L-Glutamate <=> Ammonia. L-Glutamate + NADP+ + H2O <=> 2-Oxoglutarate + Ammonia + NADPH + H+ (R00248, EC 1.4.1.3, 1.4.1.4). Catalysed by glutamate dehydrogenase (NAD(P)+): AOX59_00980; glutamate dehydrogenase (NADP+): AOX59_13985.
CO2 => HCO3-. HCO3- + H+ <=> CO2 + H2O (R10092, EC 4.2.1.1). Catalysed by carbonic anhydrase: AOX59_09005.
2-Nitropropane => Nitrite. Ethylnitronate + Oxygen + Reduced FMN <=> Acetaldehyde + Nitrite + FMN + H2O (R00025, EC 1.13.12.16). Catalysed by nitronate monooxygenase: AOX59_15080.

This pathway is Nitrogen metabolism - Lentibacillus amyloliquefaciens.
KEGG pathway lao00910
Class: Metabolism > Energy metabolism

The biological process of the nitrogen cycle is a complex interplay among different microorganisms catalyzing different reactions, where nitrogen is found in various oxidation states ranging from +5 in nitrate to -3 in ammonia. The core nitrogen cycle involves four reduction pathways and two oxidation pathways. Nitrogen fixation is the process of reducing atmospheric molecular nitrogen to ammonia, a biologically useful reduced form incorporated into amino acids and other vital compounds. The ability of fixing atmospheric nitrogen by the nitrogenase enzyme complex is present in restricted prokaryotes (diazotrophs). The other reduction pathways are assimilatory nitrate reduction and dissimilatory nitrate reduction both for conversion to ammonia, and denitrification. Denitrification is a respiration in which nitrate or nitrite is reduced as a terminal electron acceptor under low oxygen or anoxic conditions, producing gaseous nitrogen compounds (N2, NO and N2O) to the atmosphere. The two oxidation pathways are nitrification and anaerobic ammonium oxidation (anammox). Nitrification is the oxidation of ammonia (NH3) with oxygen into nitrite followed by the oxidation of nitrite into nitrate. The first step is performed by ammonia-oxidizing microorganisms (e.g., Nitrosomonas and Nitrosococcus) and the second step by nitrite-oxidizing microorganisms (e.g., Nitrobacter). Anammox is a biochemical process of oxidizing ammonium (NH4+) into dinitrogen gas (N2) using nitrite as an electron acceptor. It occurs in the anammoxosome, a membrane bound compartment inside the cytoplasm, of anammox bacteria (e.g., Planctomycetes).
